Organism: Enterococcus hirae ATCC 9790. Proteins placed by automatic annotation (unreviewed entries).

Sub-pathway: carbamoyl phosphate from bicarbonate
Step 1 of 1: carbamoyl-phosphate synthase (glutamine-hydrolyzing) (EC 6.3.5.5). Genes: carA (EHR_12120, I6T8Y2)
  hydrogencarbonate + L-glutamine + 2 ATP + H2O = carbamoyl phosphate + L-glutamate + 2 ADP + phosphate + 2 H(+) [RHEA:18633]
  L-glutamine + H2O = L-glutamate + NH4(+) [RHEA:15889]
Step 1 of 1: carbamoyl-phosphate synthase (glutamine-hydrolyzing) (EC 6.3.5.5); carbamoyl-phosphate synthase (ammonia) (EC 6.3.4.16). Genes: carB (EHR_12115, I6S3J9)
  hydrogencarbonate + L-glutamine + 2 ATP + H2O = carbamoyl phosphate + L-glutamate + 2 ADP + phosphate + 2 H(+) [RHEA:18633]
  hydrogencarbonate + NH4(+) + 2 ATP = carbamoyl phosphate + 2 ADP + phosphate + 2 H(+) [RHEA:18029]

Not placed at a step:
Other members. Genes: argR (EHR_00435, I6T3E7), argR (EHR_06950, I6T6H3), argR (EHR_10240, I6TC20)

Pathway: L-arginine biosynthesis (amino-acid biosynthesis) in Enterococcus hirae ATCC 9790.
